Glycine biosynthesis in Microbacterium aurum

Class: Amino-acid biosynthesis. Proteins placed by automatic annotation (unreviewed entries).

Sub-pathway: glycine from L-serine
Step 1 of 1: glycine hydroxymethyltransferase (EC 2.1.2.1). Genes: glyA (BOH66_13375, A0A1P8UAI3)
  (6R)-5,10-methylene-5,6,7,8-tetrahydrofolate + glycine + H2O = (6S)-5,6,7,8-tetrahydrofolate + L-serine [RHEA:15481]
